# Degradation of flavonoids - Fervidobacterium riparium
KEGG pathway frr00946
Organism: Fervidobacterium riparium (Prokaryotes > Bacteria > Thermotogota > Fervidobacterium)
Projected from a reference pathway through KEGG orthologs, so not all of it need apply to this organism.
Class: Metabolism > Biosynthesis of other secondary metabolites

Reactions
  Daidzin => Daidzein. Daidzin + H2O <=> Daidzein + beta-D-Glucose (R13051, EC 3.2.1.21). Catalysed by beta-glucosidase: IB67_01800, IB67_04180, IB67_08395; beta-glucosidase: IB67_10525.
  Genistin => Genistein. Genistin + H2O <=> Genistein + beta-D-Glucose (R13052, EC 3.2.1.21). Catalysed by beta-glucosidase: IB67_01800, IB67_04180, IB67_08395; beta-glucosidase: IB67_10525.
  Isoquercitrin => Quercetin. Isoquercitrin + H2O <=> Quercetin + beta-D-Glucose (R13065, EC 3.2.1.21). Catalysed by beta-glucosidase: IB67_01800, IB67_04180, IB67_08395; beta-glucosidase: IB67_10525.
  Naringenin 7-O-beta-D-glucoside => Naringenin. Naringenin 7-O-beta-D-glucoside + H2O <=> Naringenin + beta-D-Glucose (R13081, EC 3.2.1.21). Catalysed by beta-glucosidase: IB67_01800, IB67_04180, IB67_08395; beta-glucosidase: IB67_10525.
